Carbohydrate-active enzymes of one genome, by CAZy family (locus or protein name [GenBank protein]).
Glycoside Hydrolases (GH) in 15 proteins; GlycosylTransferases (GT) in 36 proteins; Polysaccharide Lyases (PL) in 2 proteins; Carbohydrate Esterases (CE) in 3 proteins; Carbohydrate-Binding Modules (CBM) in 4 proteins

GH3
  ACIO06_04495 (NagZ) [XME31118.1]
GH23
  ACIO06_09665 (MltF) [XME29843.1]
  ACIO06_02300 [XME30716.1]
  ACIO06_06715 (MltC) [XME29308.1]
GH24
  ACIO06_00310 [XME30354.1]
GH31
  ACIO06_10740 [XME30033.1]
GH32
  ACIO06_11620 [XME30181.1]
GH77
  ACIO06_00990 (MalQ) [XME30480.1]
GH102
  ACIO06_10845 (MltA) [XME31507.1]
GH103
  ACIO06_11325 [XME30129.1]
GH105
  ACIO06_10530 [XME29994.1]
GH154
  ACIO06_10490 [XME29986.1]
GHnc
  ACIO06_06515 [XME29272.1]
GT2
  ACIO06_03755 [XME30982.1]
  ACIO06_05805 [XME31342.1]
  ACIO06_11320 [XME30128.1]
  ACIO06_11315 [XME30127.1]
  ACIO06_03770 [XME30985.1]
  ACIO06_00930 [XME30470.1]
  ACIO06_04990 [XME31205.1]
  ACIO06_08855 [XME29693.1]
  ACIO06_08430 [XME29618.1]
GT5
  ACIO06_00970 (GlgA) [XME30476.1]
GT9
  ACIO06_05635 (WaaF) [XME31312.1]
  ACIO06_07800 [XME29502.1]
  ACIO06_08435 [XME29619.1]
  ACIO06_01580 [XME30583.1]
  ACIO06_05630 (RfaC) [XME31311.1]
GT10
  ACIO06_04995 (fragment) [XME31206.1]
GT19
  ACIO06_03615 (LpxB) [XME30957.1]
GT25
  ACIO06_11305 [XME30125.1]
  ACIO06_01585 [XME31419.1]
  ACIO06_04985 [XME31204.1]
GT28
  ACIO06_10315 (MurG) [XME29953.1]
GT30
  ACIO06_07620 (WaaA) [XME29471.1]
GT32
  ACIO06_04850 [XME31447.1]
GT35
  ACIO06_00965 [XME30475.1]
GT42
  ACIO06_09580 [XME29828.1]
GT45
  ACIO06_03760 [XME30983.1]
GT51
  ACIO06_10910 (MrcB) [XME30064.1]
  ACIO06_02310 (MtgA) [XME30718.1]
  ACIO06_09590 [XME29830.1]
GT80
  ACIO06_02640 [XME30779.1]
  ACIO06_02645 (fragment) [XME30780.1]
GT107+GT107
  ACIO06_03740 [XME30979.1]
GT119
  ACIO06_10310 (FtsW) [XME29952.1]
  ACIO06_10140 (RodA) [XME29921.1]
GT121
  ACIO06_08860 [XME29694.1]
GT129
  ACIO06_11310 [XME30126.1]
PL8
  ACIO06_11825 [XME30219.1]
  ACIO06_05690 [XME31322.1]
CE9
  ACIO06_10560 (NagA) [XME30000.1]
  ACIO06_03715 (NagA) [XME30976.1]
CE11
  ACIO06_10345 (LpxC) [XME29959.1]
CBM48+GH13
  ACIO06_00980 (GlgX) [XME30478.1]
  ACIO06_00985 (GlgB) [XME30479.1]
CBM50
  ACIO06_04245 [XME31068.1]
CBM50+CBM50
  ACIO06_11415 [XME30145.1]

The entry described above is Avibacterium paragallinarum npAP/Georgia/2023/2-A.